AGORA2 Anaerobiospirillum succiniciproducens DSM 640001: Thiamine metabolism
Organism: Anaerobiospirillum succiniciproducens DSM 640001
6 reactions and 9 genes.

- 5-amino-1-(5-phospho-D-ribosyl)imidazole + H2O -> 4-Amino-5-hydroxymethyl-2-methylpyrimidine + glycolaldehyde + 0.5 O2 + phosphate in the cytosol. 4-amino-5-hydroxymethyl-2-methylpyrimidine synthetase, encoded by g.207031.CDS.1571.
- ATP + L-cysteine + 1-deoxy-D-xylulose 5-phosphate + L-tyrosine -> 4-Hydroxy-benzyl alcohol + 4-Methyl-5-(2-phosphoethyl)-thiazole + L-alanine + AMP + CO2 + H2O + H+ + Diphosphate in the cytosol. thiazole phosphate synthesis, encoded by unknown gene and g.207031.CDS.1837 and unknown gene and g.207031.CDS.1151 and g.207031.CDS.2374 and (g.207031.CDS.1804 or g.207031.CDS.1243).
- 2-Methyl-4-amino-5-hydroxymethylpyrimidine diphosphate + 4-Methyl-5-(2-phosphoethyl)-thiazole + H+ -> Diphosphate + Thiamin monophosphate in the cytosol. thiamine-phosphate diphosphorylase (EC 2.5.1.3), encoded by g.207031.CDS.1336.
- ATP + Thiamin monophosphate -> ADP + Thiamine diphosphate in the cytosol. thiamine-phosphate kinase (EC 2.7.4.16), encoded by g.207031.CDS.751.
- ATP + Thiamin -> ADP + H+ + Thiamin monophosphate in the cytosol. thiamine kinase (EC 2.7.1.89), no gene assigned.
- H2O + Thiamin -> 4-Amino-5-hydroxymethyl-2-methylpyrimidine + 4-Methyl-5-(2-hydroxyethyl)-thiazole + H+ in the cytosol. thiaminase (EC 3.5.99.2), encoded by g.207031.CDS.2152.

Genes: g.207031.CDS.1571, g.207031.CDS.1837, g.207031.CDS.1151, g.207031.CDS.2374, g.207031.CDS.1804, g.207031.CDS.1243, g.207031.CDS.2152, g.207031.CDS.751, g.207031.CDS.1336